Glycogen biosynthesis in Halanaerobium kushneri

Class: Glycan biosynthesis. Proteins placed by automatic annotation (unreviewed entries).

Member: glucose-1-phosphate adenylyltransferase (EC 2.7.7.27). Genes: glgC (SAMN05421834_105118, A0A1N6TMJ3), glgC (SAMN05421834_11074, A0A1N6WV40)
  alpha-D-glucose 1-phosphate + ATP + H(+) = ADP-alpha-D-glucose + diphosphate [RHEA:12120]
Member: starch synthase (EC 2.4.1.21). Genes: glgA (SAMN05421834_105120, A0A1N6TMZ1)
  [(1->4)-alpha-D-glucosyl](n) + ADP-alpha-D-glucose = [(1->4)-alpha-D-glucosyl](n+1) + ADP + H(+) [RHEA:18189]
Other members. Genes: glgB (SAMN05421834_105119, A0A1N6TN09)
